Protoporphyrin-IX biosynthesis in Erythrocercus mccallii

Class: Porphyrin-containing compound metabolism. Proteins placed by automatic annotation (unreviewed entries).

Sub-pathway: 5-aminolevulinate from glycine
Step 1 of 1: 5-aminolevulinate synthase (EC 2.3.1.37). Genes: Alas1_0 (ERYMCC_R07117, A0A7K5Q340), Alas1_1 (ERYMCC_R01313, A0A7K5Q570)
  succinyl-CoA + glycine + H(+) = 5-aminolevulinate + CO2 + CoA [RHEA:12921]

Sub-pathway: coproporphyrinogen-III from 5-aminolevulinate
Step 1 of 4: porphobilinogen synthase (EC 4.2.1.24). Genes: Alad (ERYMCC_R11225, A0A7K5Q492)
  2 5-aminolevulinate = porphobilinogen + 2 H2O + H(+) [RHEA:24064]
Step 2 of 4: hydroxymethylbilane synthase (EC 2.5.1.61). Genes: Hmbs (ERYMCC_R08259, A0A7K5PZD8)
  4 porphobilinogen + H2O = hydroxymethylbilane + 4 NH4(+) [RHEA:13185]
Step 3 of 4: uroporphyrinogen-III synthase (EC 4.2.1.75). Genes: Uros (ERYMCC_R00648, A0A7K5PFK2)
  hydroxymethylbilane = uroporphyrinogen III + H2O [RHEA:18965]
Step 4 of 4: uroporphyrinogen decarboxylase (EC 4.1.1.37). Genes: Urod (ERYMCC_R06641, A0A7K5PH15)
  uroporphyrinogen III + 4 H(+) = coproporphyrinogen III + 4 CO2 [RHEA:19865]
  uroporphyrinogen I + 4 H(+) = coproporphyrinogen I + 4 CO2 [RHEA:31239]
